ABA biosynthesis and mediated signaling

Organism: Leersia perrieri
Source: Plant Reactome R-LPE-3899368

Inferred computationally, by protein orthology, from the curated rice pathway; names of forms and residue numbers follow that pathway's proteins.

Part of: Hormone signaling, transport, and metabolism
Contains the pathways:
- Abscisic acid biosynthesis
- Abscisic acid (ABA) mediated signaling

Genes (sub-pathways included) (18): LPERR01G31850, LPERR02G08790, LPERR02G23000, LPERR03G10620, LPERR03G21510, LPERR03G22740, LPERR03G29620, LPERR03G31190, LPERR03G31210, LPERR03G32680, LPERR04G18820, LPERR05G19920, LPERR05G23590, LPERR07G03040, LPERR07G08890, LPERR09G03990, LPERR12G14460, LPERR12G15980